L-tryptophan biosynthesis in Tenacibaculum aiptasiae

Class: Amino-acid biosynthesis. Proteins placed by automatic annotation (unreviewed entries).

Sub-pathway: L-tryptophan from chorismate
Step 3 of 5: phosphoribosylanthranilate isomerase (EC 5.3.1.24). Genes: trpF (F7018_12875, A0A7J5AD99)
  N-(5-phospho-beta-D-ribosyl)anthranilate = 1-(2-carboxyphenylamino)-1-deoxy-D-ribulose 5-phosphate [RHEA:21540]
Step 4 of 5: indole-3-glycerol-phosphate synthase (EC 4.1.1.48). Genes: trpC (F7018_12880, A0A7J5ACW8)
  1-(2-carboxyphenylamino)-1-deoxy-D-ribulose 5-phosphate + H(+) = (1S,2R)-1-C-(indol-3-yl)glycerol 3-phosphate + CO2 + H2O [RHEA:23476]
Step 5 of 5: tryptophan synthase (EC 4.2.1.20). Genes: trpA (F7018_12865, A0A7J5AD12), trpB (F7018_12870, A0A7J5AE80)
  (1S,2R)-1-C-(indol-3-yl)glycerol 3-phosphate + L-serine = D-glyceraldehyde 3-phosphate + L-tryptophan + H2O [RHEA:10532]
